Organism: Paracoccus lutimaris. Proteins placed by automatic annotation (unreviewed entries).

Sub-pathway: acetyl-CoA from acetate
Step 1 of 2: acetate kinase (EC 2.7.2.1). Genes: ackA (DFP89_1267, A0A368YGR8), ackA (DFP89_10711, A0A368YYS6), ackA (DFP89_103118, A0A368Z9H2)
  acetate + ATP = acetyl phosphate + ADP [RHEA:11352]

Pathway: acetyl-CoA biosynthesis (metabolic intermediate biosynthesis) in Paracoccus lutimaris.
